Glycerolipid metabolism in Nyctibius bracteatus

Class: Lipid metabolism. Proteins placed by automatic annotation (unreviewed entries).

Member: diacylglycerol kinase (ATP) (EC 2.7.1.107). Genes: Dgkd_0 (NYCBRA_R07858, A0A7K8T595), Dgkq (NYCBRA_R08725, A0A7K8TFZ3), Dgkh (NYCBRA_R02830, A0A7K8TGZ1)
  a 1,2-diacyl-sn-glycerol + ATP = a 1,2-diacyl-sn-glycero-3-phosphate + ADP + H(+) [RHEA:10272]
  1,2-di-(9Z-octadecenoyl)-sn-glycerol + ATP = 1,2-di-(9Z-octadecenoyl)-sn-glycero-3-phosphate + ADP + H(+) [RHEA:40327]
Member: diacylglycerol kinase (ATP) (EC 2.7.1.107). Genes: Dgkb_0 (NYCBRA_R09298, A0A7K8SVV5)
  a 1,2-diacyl-sn-glycerol + ATP = a 1,2-diacyl-sn-glycero-3-phosphate + ADP + H(+) [RHEA:10272]
  1,2-di-(9Z-octadecenoyl)-sn-glycerol + ATP = 1,2-di-(9Z-octadecenoyl)-sn-glycero-3-phosphate + ADP + H(+) [RHEA:40327]
  1-octadecanoyl-2-(5Z,8Z,11Z,14Z-eicosatetraenoyl)-sn-glycerol + ATP = 1-octadecanoyl-2-(5Z,8Z,11Z,14Z-eicosatetraenoyl)-sn-glycero-3-phosphate + ADP + H(+) [RHEA:40323]
  1,2-didecanoyl-sn-glycerol + ATP = 1,2-didecanoyl-sn-glycero-3-phosphate + ADP + H(+) [RHEA:43428]
Member: diacylglycerol kinase (ATP) (EC 2.7.1.107). Genes: Dgke (NYCBRA_R07990, A0A7K8SSM1)
  a 1,2-diacyl-sn-glycerol + ATP = a 1,2-diacyl-sn-glycero-3-phosphate + ADP + H(+) [RHEA:10272]
  1,2-di-(9Z-octadecenoyl)-sn-glycerol + ATP = 1,2-di-(9Z-octadecenoyl)-sn-glycero-3-phosphate + ADP + H(+) [RHEA:40327]
  1-octadecanoyl-2-(9Z,12Z)-octadecadienoyl-sn-glycerol + ATP = 1-octadecanoyl-2-(9Z,12Z-octadecadienoyl)-sn-glycero-3-phosphate + ADP + H(+) [RHEA:40339]
  1-hexadecanoyl-2-(5Z,8Z,11Z,14Z-eicosatetraenoyl)-sn-glycerol + ATP = 1-hexadecanoyl-2-(5Z,8Z,11Z,14Z-eicosatetraenoyl)-sn-glycero-3-phosphate + ADP + H(+) [RHEA:40335]
  1,2-di-(5Z,8Z,11Z,14Z)-eicosatetraenoyl-sn-glycerol + ATP = 1,2-di-(5Z,8Z,11Z,14Z)-eicosatetraenoyl-sn-glycero-3-phosphate + ADP + H(+) [RHEA:40351]
  1-eicosanoyl-2-(5Z,8Z,11Z,14Z)-eicosatetraenoyl-sn-glycerol + ATP = 1-eicosanoyl-2-(5Z,8Z,11Z,14Z)-eicosatetraenoyl-sn-glycero-3-phosphate + ADP + H(+) [RHEA:40331]
  1,2-di-(9Z,12Z-octadecadienoyl)-sn-glycerol + ATP = 1,2-di-(9Z,12Z-octadecadienoyl)-sn-glycero-3-phosphate + ADP + H(+) [RHEA:40355]
Member: diacylglycerol kinase (ATP) (EC 2.7.1.107). Genes: Dgkd_1 (NYCBRA_R12397, A0A7K8T4M4)
  1,2-di-(9Z-octadecenoyl)-sn-glycerol + ATP = 1,2-di-(9Z-octadecenoyl)-sn-glycero-3-phosphate + ADP + H(+) [RHEA:40327]
  a 1,2-diacyl-sn-glycerol + ATP = a 1,2-diacyl-sn-glycero-3-phosphate + ADP + H(+) [RHEA:10272]
Member: diacylglycerol kinase (ATP) (EC 2.7.1.107); ceramide kinase (EC 2.7.1.138); acylglycerol kinase (EC 2.7.1.94). Genes: Agk (NYCBRA_R05089, A0A7K8SW69)
  1,2-di-(9Z-octadecenoyl)-sn-glycerol + ATP = 1,2-di-(9Z-octadecenoyl)-sn-glycero-3-phosphate + ADP + H(+) [RHEA:40327]
  a 1,2-diacyl-sn-glycerol + ATP = a 1,2-diacyl-sn-glycero-3-phosphate + ADP + H(+) [RHEA:10272]
  a 2-acylglycerol + ATP = a 2-acyl-sn-glycerol 3-phosphate + ADP + H(+) [RHEA:39847]
  an N-acylsphing-4-enine + ATP = an N-acylsphing-4-enine 1-phosphate + ADP + H(+) [RHEA:17929]
  1-(9Z-octadecenoyl)-sn-glycerol + ATP = 1-(9Z-octadecenoyl)-sn-glycero-3-phosphate + ADP + H(+) [RHEA:41079]
  a 1-acyl-sn-glycerol + ATP = a 1-acyl-sn-glycero-3-phosphate + ADP + H(+) [RHEA:33747]
  1-(5Z,8Z,11Z,14Z-eicosatetraenoyl)-sn-glycerol + ATP = 1-(5Z,8Z,11Z,14Z-eicosatetraenoyl)-sn-glycero-3-phosphate + ADP + H(+) [RHEA:43328]
  1-hexadecanoyl-sn-glycerol + ATP = 1-hexadecanoyl-sn-glycero-3-phosphate + ADP + H(+) [RHEA:43308]
  N-(hexanoyl)sphing-4-enine + ATP = N-hexanoylsphing-4-enine 1-phosphate + ADP + H(+) [RHEA:43312]
  2-(5Z,8Z,11Z,14Z-eicosatetraenoyl)-glycerol + ATP = 2-(5Z,8Z,11Z,14Z-eicosatetraenoyl)-sn-glycero-3-phosphate + ADP + H(+) [RHEA:43316]
  a monoacylglycerol + ATP = a monoacyl-sn-glycero-3-phosphate + ADP + H(+) [RHEA:19293]
Member: diacylglycerol kinase (ATP) (EC 2.7.1.107). Genes: Dgki (NYCBRA_R06884, A0A7K8T1F5)
  1,2-di-(9Z-octadecenoyl)-sn-glycerol + ATP = 1,2-di-(9Z-octadecenoyl)-sn-glycero-3-phosphate + ADP + H(+) [RHEA:40327]
  a 1,2-diacyl-sn-glycerol + ATP = a 1,2-diacyl-sn-glycero-3-phosphate + ADP + H(+) [RHEA:10272]
  1-octadecanoyl-2-(5Z,8Z,11Z,14Z-eicosatetraenoyl)-sn-glycerol + ATP = 1-octadecanoyl-2-(5Z,8Z,11Z,14Z-eicosatetraenoyl)-sn-glycero-3-phosphate + ADP + H(+) [RHEA:40323]
Member: diacylglycerol kinase (ATP) (EC 2.7.1.107); alkylglycerol kinase (EC 2.7.1.93). Genes: Dgkz (NYCBRA_R08397, A0A7K8T3W7)
  1,2-di-(9Z-octadecenoyl)-sn-glycerol + ATP = 1,2-di-(9Z-octadecenoyl)-sn-glycero-3-phosphate + ADP + H(+) [RHEA:40327]
  a 1,2-diacyl-sn-glycerol + ATP = a 1,2-diacyl-sn-glycero-3-phosphate + ADP + H(+) [RHEA:10272]
  1-octadecanoyl-2-(5Z,8Z,11Z,14Z-eicosatetraenoyl)-sn-glycerol + ATP = 1-octadecanoyl-2-(5Z,8Z,11Z,14Z-eicosatetraenoyl)-sn-glycero-3-phosphate + ADP + H(+) [RHEA:40323]
  1,2-didecanoyl-sn-glycerol + ATP = 1,2-didecanoyl-sn-glycero-3-phosphate + ADP + H(+) [RHEA:43428]
  1-O-hexadecyl-sn-glycerol + ATP = 1-O-hexadecyl-sn-glycero-3-phosphate + ADP + H(+) [RHEA:41672]
  a 1-O-alkyl-sn-glycerol + ATP = a 1-O-alkyl-sn-glycero-3-phosphate + ADP + H(+) [RHEA:16937]
  1-O-alkyl-2-acyl-sn-glycerol + ATP = 1-O-alkyl-2-acyl-sn-glycero-3-phosphate + ADP + H(+) [RHEA:44072]
  1-O-hexadecyl-2-acetyl-sn-glycerol + ATP = 1-O-hexadecyl-2-acetyl-sn-glycero-3-phosphate + ADP + H(+) [RHEA:41676]
  1-O-hexadecyl-2-(9Z-octadecenoyl)-sn-glycerol + ATP = 1-O-hexadecyl-2-(9Z-octadecenoyl)-sn-glycero-3-phosphate + ADP + H(+) [RHEA:40407]
  1-O-hexadecyl-2-(5Z,8Z,11Z,14Z-eicosatetraenoyl)-sn-glycerol + ATP = 1-O-hexadecyl-2-(5Z,8Z,11Z,14Z-eicosatetraenoyl)-sn-glycero-3-phosphate + ADP + H(+) [RHEA:40403]
  1-hexadecanoyl-2-(9Z-octadecenoyl)-sn-glycerol + ATP = 1-hexadecanoyl-2-(9Z-octadecenoyl)-sn-glycero-3-phosphate + ADP + H(+) [RHEA:43416]
  1-hexadecanoyl-2-(5Z,8Z,11Z,14Z-eicosatetraenoyl)-sn-glycerol + ATP = 1-hexadecanoyl-2-(5Z,8Z,11Z,14Z-eicosatetraenoyl)-sn-glycero-3-phosphate + ADP + H(+) [RHEA:40335]
  1,2-di-(5Z,8Z,11Z,14Z)-eicosatetraenoyl-sn-glycerol + ATP = 1,2-di-(5Z,8Z,11Z,14Z)-eicosatetraenoyl-sn-glycero-3-phosphate + ADP + H(+) [RHEA:40351]
  1-eicosanoyl-2-(5Z,8Z,11Z,14Z)-eicosatetraenoyl-sn-glycerol + ATP = 1-eicosanoyl-2-(5Z,8Z,11Z,14Z)-eicosatetraenoyl-sn-glycero-3-phosphate + ADP + H(+) [RHEA:40331]
  1-octadecanoyl-2-(9Z-octadecenoyl)-sn-glycerol + ATP = 1-octadecanoyl-2-(9Z-octadecenoyl)-sn-glycero-3-phosphate + ADP + H(+) [RHEA:43424]
  1-(9Z-octadecenoyl)-2-hexadecanoyl-sn-glycerol + ATP = 1-(9Z)-octadecenoyl-2-hexadecanoyl-sn-glycero-3-phosphate + ADP + H(+) [RHEA:43420]
  1-octadecanoyl-2-(4Z,7Z,10Z,13Z,16Z,19Z-docosahexaenoyl)-sn-glycerol + ATP = 1-octadecanoyl-2-(4Z,7Z,10Z,13Z,16Z,19Z-docosahexaenoyl)-sn-glycero-3-phosphate + ADP + H(+) [RHEA:40359]
  1,2-ditetradecanoyl-sn-glycerol + ATP = 1,2-ditetradecanoyl-sn-glycero-3-phosphate + ADP + H(+) [RHEA:43444]
